# Biosynthesis of siderophore group nonribosomal peptides - Mycolicibacter hiberniae
KEGG pathway mhib01053
Organism: Mycolicibacter hiberniae (Prokaryotes > Bacteria > Actinomycetota > Mycolicibacter)
Derived from the reference map by orthology, which does not show that the pathway is active here.
Class: Metabolism > Metabolism of terpenoids and polyketides

Reactions:
* Chorismate <=> Isochorismate (R01717, EC 5.4.4.2). Catalysed by isochorismate synthase: entC (MHIB_23530).
* 2,3-Dihydroxybenzoate => Enterochelin. 6 ATP + 3 2,3-Dihydroxybenzoate + 3 L-Serine <=> Enterochelin + 6 AMP + 6 Diphosphate (R07644, EC 6.3.2.14). Catalysed by enterobactin synthetase component D / holo-[acyl-carrier protein] synthase: MHIB_19890.
* Isochorismate => Salicylate. Isochorismate <=> Salicylate + Pyruvate (R06602, EC 4.2.99.21). Catalysed by salicylate synthetase: mbtI (MHIB_09750).

Other genes on the map:
* mbtA_1 (MHIB_09890): mycobactin salicyl-AMP ligase [K04787; EC 6.3.2.-]
* mbtB (MHIB_09900): mycobactin phenyloxazoline synthetase [K04788]
* MHIB_09950: mycobactin peptide synthetase MbtE [K04789]
* MHIB_09930: polyketide synthase [K04790]
* mbtD (MHIB_09940): polyketide synthase [K04791]
* MHIB_09960: mycobactin peptide synthetase MbtF [K04792]
* mbtG (MHIB_09970): mycobactin lysine-N-oxygenase [K04793]
